A KEGG organism pathway
Organism: Xylanimonas allomyrinae (Prokaryotes > Bacteria > Actinomycetota > Xylanimonas)
Derived from the reference map by orthology, which does not show that the pathway is active here.
Only part of this genome's gene assignments is listed here.

Reactions:
* Decaprenol phosphate + UDP-N-acetyl-D-glucosamine => GlcNAc-pyrophosphoryldecaprenol. UDP-N-acetyl-D-glucosamine + Decaprenol phosphate <=> UMP + GlcNAc-pyrophosphoryldecaprenol (R12075, EC 2.7.8.35). Catalysed by UDP-GlcNAc:undecaprenyl-phosphate/decaprenyl-phosphate GlcNAc-1-phosphate transferase: ET495_08480.

This pathway is Arabinogalactan biosynthesis - Mycobacterium - Xylanimonas allomyrinae.
KEGG pathway xyl00572
Class: Metabolism > Glycan biosynthesis and metabolism

Just like lipoarabinomannan (map00571), arabinogalactan (AG) is a major heteropolysaccharide found on the mycobacterium cell wall. AG consists of a linear galactan chain of galactofuranosyl (Galf) residues covalently connected to peptidoglycan (PG), with branches of three similar arabinan chains comprising arabinofuranosyl (Araf) residues. The non-reducing ends of arabinans are often covalently attached to the long fatty acids of mycolic acids. Thus, the covalently linked network of PG and mycolylated AG, termed the mycolyl-arabinogalactan-peptidoglycan (mAGP) complex, forms an exceptionally robust cell wall and provides a permeability barrier to antibiotics.
